Organism: Oceanobacillus bengalensis. Proteins placed by automatic annotation (unreviewed entries).

Sub-pathway: L-valine from pyruvate
Step 1 of 4: acetolactate synthase (EC 2.2.1.6). Genes: ilvB (D8M05_06840, A0A494Z2D1), ilvN (D8M05_06835, A0A494Z2R3)
  2 pyruvate + H(+) = (2S)-2-acetolactate + CO2 [RHEA:25249]
Step 2 of 4: ketol-acid reductoisomerase (NADP(+)) (EC 1.1.1.86); ketol-acid reductoisomerase [NAD(P)(+)] (EC 1.1.1.383). Genes: ilvC (D8M05_06830, A0A494Z271)
  (2R)-2,3-dihydroxy-3-methylbutanoate + NADP(+) = (2S)-2-acetolactate + NADPH + H(+) [RHEA:22068]
  (2R,3R)-2,3-dihydroxy-3-methylpentanoate + NADP(+) = (S)-2-ethyl-2-hydroxy-3-oxobutanoate + NADPH + H(+) [RHEA:13493]
Step 3 of 4: dihydroxy-acid dehydratase (EC 4.2.1.9). Genes: ilvD (D8M05_06845, A0A494Z3J9)
  (2R,3R)-2,3-dihydroxy-3-methylpentanoate = (S)-3-methyl-2-oxopentanoate + H2O [RHEA:27694]
  (2R)-2,3-dihydroxy-3-methylbutanoate = 3-methyl-2-oxobutanoate + H2O [RHEA:24809]
Step 4 of 4: branched-chain-amino-acid transaminase (EC 2.6.1.42). Genes: D8M05_06870 (A0A494Z283)
  L-isoleucine + 2-oxoglutarate = (S)-3-methyl-2-oxopentanoate + L-glutamate [RHEA:24801]
  L-valine + 2-oxoglutarate = 3-methyl-2-oxobutanoate + L-glutamate [RHEA:24813]
  L-leucine + 2-oxoglutarate = 4-methyl-2-oxopentanoate + L-glutamate [RHEA:18321]

Pathway: L-valine biosynthesis (amino-acid biosynthesis) in Oceanobacillus bengalensis.
